Purine biosynthesis in Halosegnis sp. DT85

Genome GCF_029338355.1 (Euryarchaeota); 17 of 20 orthologous groups present.

- PurF, Glutamine phosphoribosylpyrophosphate amidotransferase (COG0034; EC 2.4.2.14): P2T37_RS01735 (WP_276235022.1, 486 aa)
- PurD, Phosphoribosylamine-glycine ligase (COG0151; EC 6.3.4.13): P2T37_RS01665 (WP_276235008.1, 432 aa), P2T37_RS03040 (WP_276235284.1, 450 aa)
- PurU, Formyltetrahydrofolate hydrolase (COG0788; EC 3.5.1.10): P2T37_RS03570 (WP_276235390.1, 320 aa)
- PurL1, Phosphoribosylformylglycinamidine (FGAM) synthase, synthetase domain (COG0046; EC 6.3.5.3): P2T37_RS12845 (WP_276234354.1, 706 aa)
- PurL2, Phosphoribosylformylglycinamidine (FGAM) synthase, glutamine amidotransferase domain (COG0047; EC 6.3.5.3): P2T37_RS03580 (WP_276235392.1, 229 aa)
- PurS, Phosphoribosylformylglycinamidine (FGAM) synthase, PurS subunit (COG1828; EC 6.3.5.3): P2T37_RS03575 (WP_276235391.1, 84 aa)
- PurM, Phosphoribosylaminoimidazole (AIR) synthetase (COG0150; EC 6.3.3.1): P2T37_RS00720 (WP_276234821.1, 325 aa)
- PurK, Phosphoribosylaminoimidazole carboxylase (NCAIR synthetase) (COG0026; EC 6.3.4.18): P2T37_RS11625 (WP_276234108.1, 405 aa)
- PurE, Phosphoribosylcarboxyaminoimidazole (NCAIR) mutase (COG0041; EC 5.4.99.18): P2T37_RS11630 (WP_276234109.1, 205 aa)
- PurC, Phosphoribosylaminoimidazole-succinocarboxamide (SAICAR) synthase (COG0152; EC 6.3.2.6): P2T37_RS03565 (WP_276235389.1, 339 aa)
- PurB, Adenylosuccinate lyase (COG0015; EC 4.3.2.2): P2T37_RS10135 (WP_276233808.1, 457 aa)
- PurH, Phosphoribosylaminoimidazolecarboxamide formyltransferase (AICAR transformylase) (COG0138; EC 2.1.2.3): P2T37_RS10130 (WP_276233807.1, 523 aa)
- PurO, Archaeal IMP cyclohydrolase (COG3363; EC 3.5.4.10): P2T37_RS07420 (WP_276233277.1, 194 aa)
- PurA, Adenylosuccinate synthase (COG0104; EC 6.3.4.4): P2T37_RS12205 (WP_276234227.1, 458 aa)
- GuaB, IMP dehydrogenase/GMP reductase (COG0516; EC 1.1.1.205): P2T37_RS13485 (WP_276234480.1, 492 aa)
- GuaA1, GMP synthase, glutamine amidotransferase domain (COG0518; EC 6.3.5.2): P2T37_RS03905 (WP_276235463.1, 189 aa), P2T37_RS06235 (WP_276235935.1, 231 aa)
- GuaA2, GMP synthase, PP-ATPase domain/subunit (COG0519; EC 6.3.5.2): P2T37_RS02170 (WP_276235110.1, 305 aa)
Not found in this genome: PurN (COG0299), PurT (COG0027), PurP (COG1759)
